# Predicted complex PCDHA13-PCDHA2-PCDHA4-PCDHA7 and others
Organism: Homo sapiens
Complex Portal accession: CPX-20380

Components:
- PCDHA7 (Protocadherin alpha-7, UniProt Q9UN72)
- PCDHA4 (Protocadherin alpha-4, UniProt Q9UN74)
- PCDHA8 (Protocadherin alpha-8, UniProt Q9Y5H6)
- PCDHA2 (Protocadherin alpha-2, UniProt Q9Y5H9)
- PCDHA13 (Protocadherin alpha-13, UniProt Q9Y5I0)

hu.MAP: huMAP3_02268.1
Evidence: machine learning method evidence used in automatic assertion (ECO:0008004)